Cellular respiration > oxidative phosphorylation > NADH dehydrogenase complex > non-core modules > beta subcomplex > component NDUFB8
Solanum tuberosum, MapMan bin assignment (PLAZA 5.0)

Identifier: 2.4.1.4.2.6
Parent bin: Cellular respiration > oxidative phosphorylation > NADH dehydrogenase complex > non-core modules > beta subcomplex

Genes assigned to this bin (2):
- LOC102591819 (NADH dehydrogenase [ubiquinone] 1 beta subcomplex subunit 8, mitochondrial-like)
- LOC102604645 (NADH dehydrogenase [ubiquinone] 1 beta subcomplex subunit 8, mitochondrial)
